Acetoin degradation in Plasticicumulans acidivorans

Class: Ketone degradation. Proteins placed by automatic annotation (unreviewed entries).

Other members. Genes: C7443_108183 (A0A317MSY1)
